Folate biosynthesis - Ruditapes philippinarum (Manila clam)
KEGG pathway rphi00790
Organism: Ruditapes philippinarum (Manila clam) (Eukaryotes > Animals > other Protostomes > Mollusks)
Genes are placed on KEGG's reference pathway by orthology. The organism may not use every step.
Class: Metabolism > Metabolism of cofactors and vitamins

Tetrahydrobiopterin biosynthesis, GTP => BH4 (module M00842, complete in this genome):
(1) GTP => Formamidopyrimidine nucleoside triphosphate. GTP + H2O <=> Formamidopyrimidine nucleoside triphosphate (R00428, EC 3.5.4.16). Catalysed by GTP cyclohydrolase IA: 132732786.
(2) Formamidopyrimidine nucleoside triphosphate => 2,5-Diaminopyrimidine nucleoside triphosphate. Formamidopyrimidine nucleoside triphosphate + H2O <=> 2,5-Diaminopyrimidine nucleoside triphosphate + Formate (R05046, EC 3.5.4.16). Catalysed by GTP cyclohydrolase IA: 132732786.
(3) 2,5-Diaminopyrimidine nucleoside triphosphate <=> 2,5-Diamino-6-(5'-triphosphoryl-3',4'-trihydroxy-2'-oxopentyl)-amino-4-oxopyrimidine (R05048, EC 3.5.4.16). Catalysed by GTP cyclohydrolase IA: 132732786.
(4) 2,5-Diamino-6-(5'-triphosphoryl-3',4'-trihydroxy-2'-oxopentyl)-amino-4-oxopyrimidine => 7,8-Dihydroneopterin 3'-triphosphate. 7,8-Dihydroneopterin 3'-triphosphate + H2O <=> 2,5-Diamino-6-(5'-triphosphoryl-3',4'-trihydroxy-2'-oxopentyl)-amino-4-oxopyrimidine (R04639, EC 3.5.4.16). Catalysed by GTP cyclohydrolase IA: 132732786.
(5) 7,8-Dihydroneopterin 3'-triphosphate => 6-Pyruvoyltetrahydropterin. 7,8-Dihydroneopterin 3'-triphosphate <=> 6-Pyruvoyltetrahydropterin + Triphosphate (R04286, EC 4.2.3.12). Catalysed by 6-pyruvoyltetrahydropterin/6-carboxytetrahydropterin synthase: 132718746, 132718748, 132718750, 132718751, 132718754, 132730226.
(6) 6-Pyruvoyltetrahydropterin => Tetrahydrobiopterin. Tetrahydrobiopterin + 2 NADP+ <=> 6-Pyruvoyltetrahydropterin + 2 NADPH + 2 H+ (R08208, EC 1.1.1.153). Catalysed by sepiapterin reductase: 132718681.

Molybdenum cofactor biosynthesis, GTP => molybdenum cofactor (module M00880, complete in this genome):
(1) GTP => (8S)-3',8-Cyclo-7,8-dihydroguanosine 5'-triphosphate. GTP + S-Adenosyl-L-methionine + Reduced acceptor <=> (8S)-3',8-Cyclo-7,8-dihydroguanosine 5'-triphosphate + 5'-Deoxyadenosine + L-Methionine + Acceptor (R09394, EC 4.1.99.22). Catalysed by GTP 3',8-cyclase / cyclic pyranopterin monophosphate synthase: 132728899.
(2) (8S)-3',8-Cyclo-7,8-dihydroguanosine 5'-triphosphate => Precursor Z. (8S)-3',8-Cyclo-7,8-dihydroguanosine 5'-triphosphate + H2O <=> Precursor Z + Diphosphate (R11372, EC 4.6.1.17). Catalysed by GTP 3',8-cyclase / cyclic pyranopterin monophosphate synthase: 132728899.
(3) Precursor Z => Molybdopterin. Precursor Z + 2 Thiocarboxy-[sulfur-carrier protein] <=> Molybdopterin + 2 Sulfur-carrier protein (R09395, EC 2.8.1.12). Catalysed by molybdopterin synthase catalytic subunit: 132730204.
(4) Molybdopterin => Adenylated molybdopterin. ATP + Molybdopterin <=> Diphosphate + Adenylated molybdopterin (R09726, EC 2.7.7.75). Catalysed by gephyrin: 132733303.
(5) Adenylated molybdopterin => Molybdoenzyme molybdenum cofactor. Adenylated molybdopterin + Molybdate <=> Molybdoenzyme molybdenum cofactor + AMP + H2O (R09735, EC 2.10.1.1). Catalysed by gephyrin: 132733303.

Tetrahydrofolate biosynthesis, GTP => THF (module M00126, partly present):
(1) GTP => Formamidopyrimidine nucleoside triphosphate. Reaction R00428 (132732786), as in step 1 of module M00842.
(2) Formamidopyrimidine nucleoside triphosphate => 2,5-Diaminopyrimidine nucleoside triphosphate. Reaction R05046 (132732786), as in step 2 of module M00842.
(3) 2,5-Diaminopyrimidine nucleoside triphosphate => 2,5-Diamino-6-(5'-triphosphoryl-3',4'-trihydroxy-2'-oxopentyl)-amino-4-oxopyrimidine. Reaction R05048 (132732786), as in step 3 of module M00842.
(4) 2,5-Diamino-6-(5'-triphosphoryl-3',4'-trihydroxy-2'-oxopentyl)-amino-4-oxopyrimidine => 7,8-Dihydroneopterin 3'-triphosphate. Reaction R04639 (132732786), as in step 4 of module M00842.
(5) 7,8-Dihydroneopterin 3'-triphosphate => Dihydroneopterin phosphate. Reaction R04638. No gene is listed for this step.
(6) Dihydroneopterin phosphate => 7,8-Dihydroneopterin. Reaction R04621. No gene is listed for this step.
- Alternative to steps 5-6: 7,8-Dihydroneopterin 3'-triphosphate => 7,8-Dihydroneopterin. 7,8-Dihydroneopterin 3'-triphosphate + 3 H2O <=> 7,8-Dihydroneopterin + 3 Orthophosphate (R04620, EC 3.1.3.1). Catalysed by alkaline phosphatase: 132721504, 132731662, 132736590, 132746006, 132756075, 132759953.
(7) 7,8-Dihydroneopterin => 6-(Hydroxymethyl)-7,8-dihydropterin. Reaction R03504. No gene is listed for this step.
(8) 6-(Hydroxymethyl)-7,8-dihydropterin => 6-Hydroxymethyl-7,8-dihydropterin diphosphate. Reaction R03503. No gene is listed for this step.
(9) From the product of step 7: 6-(Hydroxymethyl)-7,8-dihydropterin => Dihydropteroate. Reaction R03066. No gene is listed for this step.
(10) From the product of step 8: 6-Hydroxymethyl-7,8-dihydropterin diphosphate => Dihydropteroate. Reaction R03067. No gene is listed for this step.
(11) Dihydropteroate => Dihydrofolate. ATP + Dihydropteroate + L-Glutamate <=> ADP + Orthophosphate + Dihydrofolate (R02237, EC 6.3.2.17). Catalysed by folylpolyglutamate synthase: 132732157.
(12) Dihydrofolate <=> Tetrahydrofolate. Tetrahydrofolate + NAD+ <=> Dihydrofolate + NADH + H+ (R00936, EC 1.5.1.3). Catalysed by dihydrofolate reductase: 132721463, 132721478, 132723343, 132741967. Alternatively: Tetrahydrofolate + NADP+ <=> Dihydrofolate + NADPH + H+ (R00939, EC 1.5.1.3). Catalysed by dihydrofolate reductase: 132721463, 132721478, 132723343, 132741967.

Further reactions:
- 7,8-Dihydroneopterin 3'-triphosphate => 6-Carboxy-5,6,7,8-tetrahydropterin. 7,8-Dihydroneopterin 3'-triphosphate + H2O <=> 6-Carboxy-5,6,7,8-tetrahydropterin + Acetaldehyde + Triphosphate (R09959, EC 4.1.2.50). Catalysed by 6-pyruvoyltetrahydropterin/6-carboxytetrahydropterin synthase: 132718746, 132718748, 132718750, 132718751, 132718754, 132730226.
- Dihydrofolate <=> Folate. Dihydrofolate + NAD+ <=> Folate + NADH + H+ (R02235, EC 1.5.1.3). Catalysed by dihydrofolate reductase: 132721463, 132721478, 132723343, 132741967.
- Folate => Tetrahydrofolate. Tetrahydrofolate + 2 NAD+ <=> Folate + 2 NADH + 2 H+ (R00937, EC 1.5.1.3). Catalysed by dihydrofolate reductase: 132721463, 132721478, 132723343, 132741967.
- Tetrahydrofolate <=> THF-L-glutamate. ATP + Tetrahydrofolate + L-Glutamate <=> ADP + Orthophosphate + THF-L-glutamate (R00942, EC 6.3.2.17). Catalysed by folylpolyglutamate synthase: 132732157.
- Folate => Tetrahydrofolate. Tetrahydrofolate + 2 NADP+ <=> Folate + 2 NADPH + 2 H+ (R00940, EC 1.5.1.3). Catalysed by dihydrofolate reductase: 132721463, 132721478, 132723343, 132741967.
- Dihydrofolate <=> Folate. Dihydrofolate + NADP+ <=> Folate + NADPH + H+ (R02236, EC 1.5.1.3). Catalysed by dihydrofolate reductase: 132721463, 132721478, 132723343, 132741967.
- 6-Pyruvoyltetrahydropterin => 6-Lactoyl-5,6,7,8-tetrahydropterin. 6-Lactoyl-5,6,7,8-tetrahydropterin + NADP+ <=> 6-Pyruvoyltetrahydropterin + NADPH + H+ (R04285, EC 1.1.1.21). Catalysed by aldehyde reductase: 132714406, 132715338, 132715341, 132749691, 132749693, 132749694.
- 6-Lactoyl-5,6,7,8-tetrahydropterin => Tetrahydrobiopterin. Tetrahydrobiopterin + NADP+ <=> 6-Lactoyl-5,6,7,8-tetrahydropterin + NADPH + H+ (R01813, EC 1.1.1.153). Catalysed by sepiapterin reductase: 132718681.
- Tetrahydrobiopterin => 4a-Hydroxytetrahydrobiopterin. L-Phenylalanine + Tetrahydrobiopterin + Oxygen <=> L-Tyrosine + 4a-Hydroxytetrahydrobiopterin (R07211, EC 1.14.16.1). Catalysed by phenylalanine-4-hydroxylase: 132760489.
- 4a-Hydroxytetrahydrobiopterin => Dihydrobiopterin. 4a-Hydroxytetrahydrobiopterin <=> Dihydrobiopterin + H2O (R04734, EC 4.2.1.96). Catalysed by 4a-hydroxytetrahydrobiopterin dehydratase: 132746324.
- Dihydrobiopterin <=> Tetrahydrobiopterin. Dihydrobiopterin + NADH + H+ <=> Tetrahydrobiopterin + NAD+ (R01793, EC 1.5.1.34). Catalysed by dihydropteridine reductase: 132733248.
- Tetrahydrobiopterin => 4a-Hydroxytetrahydrobiopterin. L-Tyrosine + Tetrahydrobiopterin + Oxygen <=> 3,4-Dihydroxy-L-phenylalanine + 4a-Hydroxytetrahydrobiopterin (R07212, EC 1.14.16.2). Catalysed by tyrosine 3-monooxygenase: 132727655.
- Tetrahydrobiopterin => 4a-Hydroxytetrahydrobiopterin. L-Tryptophan + Tetrahydrobiopterin + Oxygen <=> 5-Hydroxy-L-tryptophan + 4a-Hydroxytetrahydrobiopterin (R07213, EC 1.14.16.4). Catalysed by tryptophan 5-monooxygenase: 132758663.
- Dihydrobiopterin <=> Tetrahydrobiopterin. Dihydrobiopterin + NADPH + H+ <=> Tetrahydrobiopterin + NADP+ (R01794, EC 1.5.1.34). Catalysed by dihydropteridine reductase: 132733248.
- 7,8-Dihydrobiopterin => Tetrahydrobiopterin. Tetrahydrobiopterin + NADP+ <=> 7,8-Dihydrobiopterin + NADPH + H+ (R11765, EC 1.5.1.3). Catalysed by dihydrofolate reductase: 132721463, 132721478, 132723343, 132741967.
- Sepiapterin => 7,8-Dihydrobiopterin. 7,8-Dihydrobiopterin + NADP+ <=> Sepiapterin + NADPH + H+ (R02975, EC 1.1.1.153). Catalysed by sepiapterin reductase: 132718681.
- 6-Pyruvoyltetrahydropterin => 6-(1'-Hydroxy-2'-oxopropyl)-tetrahydropterin. 6-(1'-Hydroxy-2'-oxopropyl)-tetrahydropterin + NADP+ <=> 6-Pyruvoyltetrahydropterin + NADPH + H+ (R11763, EC 1.1.1.153). Catalysed by sepiapterin reductase: 132718681.
- 6-(1'-Hydroxy-2'-oxopropyl)-tetrahydropterin => Tetrahydrobiopterin. Tetrahydrobiopterin + NADP+ <=> 6-(1'-Hydroxy-2'-oxopropyl)-tetrahydropterin + NADPH + H+ (R11764, EC 1.1.1.21). Catalysed by aldehyde reductase: 132714406, 132715338, 132715341, 132749691, 132749693, 132749694.
- Molybdoenzyme molybdenum cofactor => Thio-molybdenum cofactor. Molybdoenzyme molybdenum cofactor + L-Cysteine + Reduced acceptor + H+ <=> Thio-molybdenum cofactor + L-Alanine + H2O + Acceptor (R11583, EC 2.8.1.9). Catalysed by molybdenum cofactor sulfurtransferase: 132732062.
- THF-polyglutamate <=> THF-polyglutamate. ATP + THF-polyglutamate(n) + L-Glutamate <=> ADP + Orthophosphate + THF-polyglutamate(n+1) (R04241, EC 6.3.2.17). Catalysed by folylpolyglutamate synthase: 132732157.
- THF-polyglutamate => Tetrahydrofolate. THF-polyglutamate + (n-1) H2O <=> Tetrahydrofolate + (n-1) L-Glutamate (R04242, EC 3.4.19.9). Catalysed by gamma-glutamyl hydrolase: 132716969, 132756072.

Modules complete in this genome:
- Tetrahydrobiopterin biosynthesis, GTP => BH4 (M00842)
- Molybdenum cofactor biosynthesis, GTP => molybdenum cofactor (M00880)
